A KEGG organism pathway
Organism: Salinimonas marina (Prokaryotes > Bacteria > other Gammaproteobacteria > Salinimonas)
The steps and any description are KEGG's general ones. This genome's genes are matched to them by orthology.
Only part of this genome's gene assignments is listed here.

Reaction sequence 1 (genes listed for only part of it)
1. AMP => IMP. Reaction R00181.
2. IMP => Inosine. IMP + H2O <=> Inosine + Orthophosphate (R01126, EC 3.1.3.5, 3.1.3.-). Catalysed by 5'/3'-nucleotidase: surE (IT774_14635); GMP/IMP 5'-nucleotidase: yrfG (IT774_16075).
3. From the substrate of step 1: AMP => Adenosine. AMP + H2O <=> Adenosine + Orthophosphate (R00183, EC 3.1.3.5). Catalysed by 5'/3'-nucleotidase: surE.
4. Adenosine => Inosine. Adenosine + H2O <=> Inosine + Ammonia (R01560, EC 3.5.4.4). Catalysed by purine-nucleoside/S-methyl-5'-thioadenosine phosphorylase / adenosine deaminase: pgeF (IT774_05410).
5. Inosine <=> Hypoxanthine. Inosine + Orthophosphate <=> Hypoxanthine + alpha-D-Ribose 1-phosphate (R01863, EC 2.4.2.1). Catalysed by purine-nucleoside/S-methyl-5'-thioadenosine phosphorylase / adenosine deaminase: pgeF.
6. Hypoxanthine => Xanthine. Hypoxanthine + NAD+ + H2O <=> Xanthine + NADH + H+ (R01768, EC 1.17.1.4). Catalysed by xanthine dehydrogenase YagR molybdenum-binding subunit: IT774_15790; xanthine dehydrogenase YagS FAD-binding subunit: IT774_15785; xanthine dehydrogenase small subunit: xdhA (IT774_10125); xanthine dehydrogenase large subunit: xdhB (IT774_10130); xanthine dehydrogenase YagT iron-sulfur-binding subunit: IT774_15780.
7. Xanthine => Urate. Xanthine + NAD+ + H2O <=> Urate + NADH + H+ (R02103, EC 1.17.1.4). Catalysed by xanthine dehydrogenase YagR molybdenum-binding subunit: IT774_15790; xanthine dehydrogenase YagS FAD-binding subunit: IT774_15785; xanthine dehydrogenase small subunit: xdhA; xanthine dehydrogenase large subunit: xdhB; xanthine dehydrogenase YagT iron-sulfur-binding subunit: IT774_15780.

Reaction sequence 2
1. IMP => Xanthosine 5'-phosphate. IMP + NAD+ + H2O <=> Xanthosine 5'-phosphate + NADH + H+ (R01130, EC 1.1.1.205). Catalysed by IMP dehydrogenase: guaB (IT774_04635).
2. Xanthosine 5'-phosphate => GMP. ATP + Xanthosine 5'-phosphate + Ammonia <=> AMP + Diphosphate + GMP (R01230, EC 6.3.5.2). Catalysed by GMP synthase (glutamine-hydrolysing): guaA (IT774_04640). Alternatively: ATP + Xanthosine 5'-phosphate + L-Glutamine + H2O <=> AMP + Diphosphate + GMP + L-Glutamate (R01231, EC 6.3.5.2). Catalysed by GMP synthase (glutamine-hydrolysing): guaA.
3. GMP <=> GDP. ATP + GMP <=> ADP + GDP (R00332, EC 2.7.4.8). Catalysed by guanylate kinase: gmk (IT774_00325).
4. GDP <=> GTP. ATP + GDP <=> ADP + GTP (R00330, EC 2.7.4.6). Catalysed by nucleoside-diphosphate kinase: ndk (IT774_04585).

Reaction sequence 3
1. IMP => N6-(1,2-Dicarboxyethyl)-AMP. GTP + IMP + L-Aspartate <=> GDP + Orthophosphate + N6-(1,2-Dicarboxyethyl)-AMP (R01135, EC 6.3.4.4). Catalysed by adenylosuccinate synthase: IT774_14825.
2. N6-(1,2-Dicarboxyethyl)-AMP => AMP. N6-(1,2-Dicarboxyethyl)-AMP <=> Fumarate + AMP (R01083, EC 4.3.2.2). Catalysed by adenylosuccinate lyase: purB (IT774_06875).
3. AMP <=> ADP. ATP + AMP <=> 2 ADP (R00127, EC 2.7.4.3). Catalysed by adenylate kinase: adk (IT774_05510).
4. ADP <=> ATP. ATP + NDP <=> ADP + Nucleoside triphosphate (R00331, EC 2.7.4.6). Catalysed by nucleoside-diphosphate kinase: ndk.

Reaction sequence 4
1. ADP => dADP. dADP + Thioredoxin disulfide + H2O <=> Thioredoxin + ADP (R02017, EC 1.17.4.1). Catalysed by ribonucleoside-diphosphate reductase alpha chain: nrdA (IT774_07215); ribonucleoside-diphosphate reductase beta chain: nrdB (IT774_07210).
2. dADP <=> dATP. ATP + dADP <=> ADP + dATP (R01137, EC 2.7.4.6). Catalysed by nucleoside-diphosphate kinase: ndk.
3. New starting compound: GDP => dGDP. dGDP + Thioredoxin disulfide + H2O <=> GDP + Thioredoxin (R02019, EC 1.17.4.1). Catalysed by ribonucleoside-diphosphate reductase alpha chain: nrdA; ribonucleoside-diphosphate reductase beta chain: nrdB.
4. dGDP <=> dGTP. ATP + dGDP <=> ADP + dGTP (R01857, EC 2.7.4.6). Catalysed by nucleoside-diphosphate kinase: ndk.
5. New starting compound: CDP => dCDP. dCDP + Thioredoxin disulfide + H2O <=> Thioredoxin + CDP (R02024, EC 1.17.4.1). Catalysed by ribonucleoside-diphosphate reductase alpha chain: nrdA; ribonucleoside-diphosphate reductase beta chain: nrdB.
6. dCDP => dCTP. ATP + dCDP <=> ADP + dCTP (R02326, EC 2.7.4.6). Catalysed by nucleoside-diphosphate kinase: ndk.
7. New starting compound: UDP => dUDP. dUDP + Thioredoxin disulfide + H2O <=> Thioredoxin + UDP (R02018, EC 1.17.4.1). Catalysed by ribonucleoside-diphosphate reductase alpha chain: nrdA; ribonucleoside-diphosphate reductase beta chain: nrdB.
8. dUDP => dUTP. ATP + dUDP <=> ADP + dUTP (R02331, EC 2.7.4.6). Catalysed by nucleoside-diphosphate kinase: ndk.

Reaction sequence 5
1. GMP => Guanosine. GMP + H2O <=> Guanosine + Orthophosphate (R01227, EC 3.1.3.5, 3.1.3.-). Catalysed by 5'/3'-nucleotidase: surE; GMP/IMP 5'-nucleotidase: yrfG.
2. Guanosine <=> Guanine. Guanosine + Orthophosphate <=> Guanine + alpha-D-Ribose 1-phosphate (R02147, EC 2.4.2.1). Catalysed by purine-nucleoside/S-methyl-5'-thioadenosine phosphorylase / adenosine deaminase: pgeF.
3. Guanine => Xanthine. Guanine + H2O <=> Xanthine + Ammonia (R01676, EC 3.5.4.3). Catalysed by guanine deaminase: guaD (IT774_10150).
4. Xanthine => Urate. Reaction R02103 (IT774_15790, IT774_15785, xdhA, xdhB, IT774_15780), as in step 7 of reaction sequence 1.

Reaction sequence 6 (genes listed for only part of it)
1. Xanthine => Urate. Reaction R02103 (IT774_15790, IT774_15785, xdhA, xdhB, IT774_15780), as in step 7 of reaction sequence 1.
2. Urate => 5-Hydroxyisourate. Reaction R02106 or R09514.
3. 5-Hydroxyisourate => 5-Hydroxy-2-oxo-4-ureido-2,5-dihydro-1H-imidazole-5-carboxylate. 5-Hydroxyisourate + H2O <=> 5-Hydroxy-2-oxo-4-ureido-2,5-dihydro-1H-imidazole-5-carboxylate (R06601, EC 3.5.2.17). Catalysed by 5-hydroxyisourate hydrolase: uraH (IT774_10145).
4. 5-Hydroxy-2-oxo-4-ureido-2,5-dihydro-1H-imidazole-5-carboxylate => (S)-Allantoin. 5-Hydroxy-2-oxo-4-ureido-2,5-dihydro-1H-imidazole-5-carboxylate <=> (S)-Allantoin + CO2 (R06604, EC 4.1.1.97). Catalysed by 2-oxo-4-hydroxy-4-carboxy-5-ureidoimidazoline decarboxylase: IT774_10140.
5. (S)-Allantoin <=> Allantoate. (S)-Allantoin + H2O <=> Allantoate (R02425, EC 3.5.2.5). Catalysed by allantoinase: puuE (IT774_10115).
6. Allantoate <=> Urea. Reaction R02422.

Further reactions
* 5-Phospho-alpha-D-ribose 1-diphosphate + L-Glutamine => 5-Phosphoribosylamine. 5-Phosphoribosylamine + Diphosphate + L-Glutamate <=> L-Glutamine + 5-Phospho-alpha-D-ribose 1-diphosphate + H2O (R01072, EC 2.4.2.14). Catalysed by amidophosphoribosyltransferase: purF (IT774_05945).
* Aminoimidazole ribotide => 5-Carboxyamino-1-(5-phospho-D-ribosyl)imidazole. ATP + Aminoimidazole ribotide + HCO3- <=> ADP + Orthophosphate + 5-Carboxyamino-1-(5-phospho-D-ribosyl)imidazole (R07404, EC 6.3.4.18). Catalysed by 5-(carboxyamino)imidazole ribonucleotide synthase: IT774_14885.
* 1-(5-Phospho-D-ribosyl)-5-amino-4-imidazolecarboxylate <=> 1-(5'-Phosphoribosyl)-5-amino-4-(N-succinocarboxamide)-imidazole. ATP + 1-(5-Phospho-D-ribosyl)-5-amino-4-imidazolecarboxylate + L-Aspartate <=> ADP + Orthophosphate + 1-(5'-Phosphoribosyl)-5-amino-4-(N-succinocarboxamide)-imidazole (R04591, EC 6.3.2.6). Catalysed by phosphoribosylaminoimidazole-succinocarboxamide synthase: purC (IT774_07195).
* 1-(5'-Phosphoribosyl)-5-amino-4-(N-succinocarboxamide)-imidazole <=> 1-(5'-Phosphoribosyl)-5-amino-4-imidazolecarboxamide. 1-(5'-Phosphoribosyl)-5-amino-4-(N-succinocarboxamide)-imidazole <=> Fumarate + 1-(5'-Phosphoribosyl)-5-amino-4-imidazolecarboxamide (R04559, EC 4.3.2.2). Catalysed by adenylosuccinate lyase: purB.
* 1-(5'-Phosphoribosyl)-5-amino-4-imidazolecarboxamide => 1-(5'-Phosphoribosyl)-5-formamido-4-imidazolecarboxamide. 10-Formyltetrahydrofolate + 1-(5'-Phosphoribosyl)-5-amino-4-imidazolecarboxamide <=> Tetrahydrofolate + 1-(5'-Phosphoribosyl)-5-formamido-4-imidazolecarboxamide (R04560, EC 2.1.2.3). Catalysed by phosphoribosylaminoimidazolecarboxamide formyltransferase / IMP cyclohydrolase: purH (IT774_15935).
* 1-(5'-Phosphoribosyl)-5-formamido-4-imidazolecarboxamide <=> IMP. IMP + H2O <=> 1-(5'-Phosphoribosyl)-5-formamido-4-imidazolecarboxamide (R01127, EC 3.5.4.10). Catalysed by phosphoribosylaminoimidazolecarboxamide formyltransferase / IMP cyclohydrolase: purH.
* D-Ribose 5-phosphate => 5-Phospho-alpha-D-ribose 1-diphosphate. ATP + D-Ribose 5-phosphate <=> AMP + 5-Phospho-alpha-D-ribose 1-diphosphate (R01049, EC 2.7.6.1). Catalysed by ribose-phosphate pyrophosphokinase: IT774_10500.
* 1-(5'-Phosphoribosyl)-5-amino-4-imidazolecarboxamide <=> 5-Amino-4-imidazolecarboxyamide. 1-(5'-Phosphoribosyl)-5-amino-4-imidazolecarboxamide + Diphosphate <=> 5-Amino-4-imidazolecarboxyamide + 5-Phospho-alpha-D-ribose 1-diphosphate (R04378, EC 2.4.2.7). Catalysed by adenine phosphoribosyltransferase: apt (IT774_05480).
* Adenine => Hypoxanthine. Adenine + H2O <=> Hypoxanthine + Ammonia (R01244, EC 3.5.4.2). Catalysed by adenine deaminase: IT774_10095.
* dAMP <=> dADP. ATP + dAMP <=> ADP + dADP (R01547, EC 2.7.4.3). Catalysed by adenylate kinase: adk.
* dAMP <=> Deoxyadenosine. dAMP + H2O <=> Deoxyadenosine + Orthophosphate (R02088, EC 3.1.3.5, 3.1.3.89). Catalysed by 5'/3'-nucleotidase: surE; 5'-deoxynucleotidase: yfbR (IT774_09245).
* AMP <=> Adenine. AMP + Diphosphate <=> Adenine + 5-Phospho-alpha-D-ribose 1-diphosphate (R00190, EC 2.4.2.7). Catalysed by adenine phosphoribosyltransferase: apt.
* Adenosine <=> Adenine. Adenosine + Orthophosphate <=> Adenine + alpha-D-Ribose 1-phosphate (R01561, EC 2.4.2.1). Catalysed by purine-nucleoside/S-methyl-5'-thioadenosine phosphorylase / adenosine deaminase: pgeF.
* Xanthosine 5'-phosphate => Xanthosine. Xanthosine 5'-phosphate + H2O <=> Xanthosine + Orthophosphate (R02719, EC 3.1.3.5). Catalysed by 5'/3'-nucleotidase: surE.
* (S)-Ureidoglycine => Glycine + Oxalureate. (S)-Ureidoglycine + Glyoxylate <=> Glycine + Oxalureate (R10908, EC 2.6.1.112). Catalysed by (S)-ureidoglycine---glyoxylate transaminase: IT774_10025.
* P1,P4-Bis(5'-adenosyl)tetraphosphate => ADP. P1,P4-Bis(5'-adenosyl)tetraphosphate + H2O <=> 2 ADP (R00125, EC 3.6.1.41). Catalysed by bis(5'-nucleosyl)-tetraphosphatase (symmetrical): IT774_13895.
* ATP => AMP. ATP + H2O <=> AMP + Diphosphate (R00087, EC 3.6.1.9). Catalysed by nucleoside triphosphate diphosphatase: mazG (IT774_13815).
* 3',5'-Cyclic AMP => AMP. 3',5'-Cyclic AMP + H2O <=> AMP (R00191, EC 3.1.4.53). Catalysed by 3',5'-cyclic-AMP phosphodiesterase: IT774_14445.
* dGTP => dGMP. dGTP + H2O <=> dGMP + Diphosphate (R01855, EC 3.6.1.-). Catalysed by XTP/dITP diphosphohydrolase: rdgB (IT774_13105).
* dGMP <=> Deoxyguanosine. dGMP + H2O <=> Deoxyguanosine + Orthophosphate (R01968, EC 3.1.3.5, 3.1.3.89). Catalysed by 5'/3'-nucleotidase: surE; 5'-deoxynucleotidase: yfbR.
* dGMP <=> dGDP. ATP + dGMP <=> ADP + dGDP (R02090, EC 2.7.4.8). Catalysed by guanylate kinase: gmk.
* N6-Succino-2-amino-2'-deoxyadenylate => dZMP. N6-Succino-2-amino-2'-deoxyadenylate <=> dZMP + Fumarate (R12851, EC 4.3.2.2). Catalysed by adenylosuccinate lyase: purB.
* dZMP => dZDP. dZMP + ATP <=> dZDP + ADP (R12852, EC 2.7.4.8). Catalysed by guanylate kinase: gmk.
* dZDP => dZTP. dZDP + ATP <=> dZTP + ADP (R12853, EC 2.7.4.6). Catalysed by nucleoside-diphosphate kinase: ndk.
* dGTP => Deoxyguanosine. dGTP + H2O <=> Deoxyguanosine + Triphosphate (R01856, EC 3.1.5.1). Catalysed by dGTPase: IT774_09250.
* GTP => GMP. GTP + H2O <=> GMP + Diphosphate (R00426, EC 3.6.1.9). Catalysed by nucleoside triphosphate diphosphatase: mazG.
* GTP => Guanosine 3'-diphosphate 5'-triphosphate. ATP + GTP <=> AMP + Guanosine 3'-diphosphate 5'-triphosphate (R00429, EC 2.7.6.5). Catalysed by GTP pyrophosphokinase: relA (IT774_13820); GTP diphosphokinase / guanosine-3',5'-bis(diphosphate) 3'-diphosphatase: spoT (IT774_00335).
* Guanosine 3'-diphosphate 5'-triphosphate <=> Guanosine 3',5'-bis(diphosphate). Guanosine 3'-diphosphate 5'-triphosphate + H2O <=> Guanosine 3',5'-bis(diphosphate) + Orthophosphate (R03409, EC 3.6.1.11, 3.6.1.40). Catalysed by exopolyphosphatase / guanosine-5'-triphosphate,3'-diphosphate pyrophosphatase: ppx (IT774_13390), IT774_14925.
* Guanosine 3',5'-bis(diphosphate) <=> GDP. Guanosine 3',5'-bis(diphosphate) + H2O <=> GDP + Diphosphate (R00336, EC 3.1.7.2). Catalysed by GTP diphosphokinase / guanosine-3',5'-bis(diphosphate) 3'-diphosphatase: spoT.
* ITP => IDP. ITP + H2O <=> IDP + Orthophosphate (R00719, EC 3.6.1.73). Catalysed by inosine/xanthosine triphosphatase: yjjX (IT774_16070).
* IDP <=> ITP. ATP + IDP <=> ADP + ITP (R00722, EC 2.7.4.6). Catalysed by nucleoside-diphosphate kinase: ndk.
* ITP => IMP. ITP + H2O <=> IMP + Diphosphate (R00720, EC 3.6.1.66). Catalysed by XTP/dITP diphosphohydrolase: rdgB; nucleoside triphosphate diphosphatase: mazG.
* ADP-ribose => D-Ribose 5-phosphate. ADP-ribose + H2O <=> AMP + D-Ribose 5-phosphate (R01054, EC 3.6.1.13, 3.6.1.-). Catalysed by ADP-ribose diphosphatase: nudF (IT774_14455); ADP compounds hydrolase: nudE (IT774_16080).
* XTP => Xanthosine 5'-phosphate. XTP + H2O <=> Xanthosine 5'-phosphate + Diphosphate (R02720, EC 3.6.1.66). Catalysed by XTP/dITP diphosphohydrolase: rdgB.
* dIDP <=> dITP. ATP + dIDP <=> ADP + dITP (R03530, EC 2.7.4.6). Catalysed by nucleoside-diphosphate kinase: ndk.
* dITP => 2'-Deoxyinosine 5'-phosphate. dITP + H2O <=> 2'-Deoxyinosine 5'-phosphate + Diphosphate (R03531, EC 3.6.1.66). Catalysed by XTP/dITP diphosphohydrolase: rdgB.
* 3'-AMP => Adenosine. 3'-AMP + H2O <=> Adenosine + Orthophosphate (R01562, EC 3.1.3.6). Catalysed by 5'/3'-nucleotidase: surE.
* Guanosine 3'-phosphate => Guanosine. Guanosine 3'-phosphate + H2O <=> Guanosine + Orthophosphate (R02148, EC 3.1.3.6). Catalysed by 5'/3'-nucleotidase: surE.
* Sulfate => Adenylyl sulfate. ATP + Sulfate <=> Diphosphate + Adenylyl sulfate (R00529, EC 2.7.7.4). Catalysed by sulfate adenylyltransferase subunit 1: cysN (IT774_11585); sulfate adenylyltransferase subunit 2: cysD (IT774_11570).
* Adenylyl sulfate => 3'-Phosphoadenylyl sulfate. ATP + Adenylyl sulfate <=> ADP + 3'-Phosphoadenylyl sulfate (R00509, EC 2.7.1.25). Catalysed by adenylylsulfate kinase: cysC (IT774_11575).

This pathway is Purine metabolism - Salinimonas marina.
KEGG pathway smaa00230
Class: Metabolism > Nucleotide metabolism

Modules complete in this genome
* Adenine ribonucleotide biosynthesis, IMP => ADP,ATP (M00049)
* Guanine ribonucleotide biosynthesis, IMP => GDP,GTP (M00050)
* Deoxyribonucleotide biosynthesis, ADP/GDP/CDP/UDP => dATP/dGTP/dCTP/dUTP (M00053)
* PRPP biosynthesis, ribose-5P => PRPP (M00005)
* Guanine ribonucleotide degradation, GMP => Urate (M00959)
* Adenine ribonucleotide degradation, AMP => Urate (M00958)
